# Vesicle trafficking > ER export trafficking > Coat protein II (COPII) coatomer machinery > coat protein complex > Sec23/24 cargo adaptor subcomplex > component Sec24

Organism: Phyllostachys edulis
Source: MapMan bin assignment (PLAZA 5.0)

Genes assigned to this bin (5):
PH02Gene32131, PH02Gene30197, PH02Gene22509, PH02Gene42951, PH02Gene38014

Identifier: 22.1.1.1.3.2
Parent bin: Vesicle trafficking > ER export trafficking > Coat protein II (COPII) coatomer machinery > coat protein complex > Sec23/24 cargo adaptor subcomplex
